Organism: Hoskinsella hominis. Proteins placed by automatic annotation (unreviewed entries).

Sub-pathway: CoA from (R)-pantothenate
Step 4 of 5: pantetheine-phosphate adenylyltransferase (EC 2.7.7.3). Genes: coaD (H9Q80_18230, A0A7G9GMX1)
  (R)-4'-phosphopantetheine + ATP + H(+) = 3'-dephospho-CoA + diphosphate [RHEA:19801]
Step 5 of 5: dephospho-CoA kinase (EC 2.7.1.24). Genes: coaE (H9Q80_15095, A0A7G9GU46)
  3'-dephospho-CoA + ATP = ADP + CoA + H(+) [RHEA:18245]

Pathway: coenzyme A biosynthesis (cofactor biosynthesis) in Hoskinsella hominis.
